Pathway: Biotin metabolism - Streptococcus oralis
KEGG pathway sor00780
Organism: Streptococcus oralis (Prokaryotes > Bacteria > Bacilli > Streptococcus)
Derived from the reference map by orthology, which does not show that the pathway is active here.
Class: Metabolism > Metabolism of cofactors and vitamins

## Pimeloyl-ACP biosynthesis, BioC-BioH pathway, malonyl-ACP => pimeloyl-ACP (module M00572, partly present)
1) Malonyl-[acyl-carrier protein] => Malonyl-[acp] methyl ester. Reaction R09543. No gene is listed for this step.
2) Malonyl-[acp] methyl ester => 3-Ketoglutaryl-[acp] methyl ester. Malonyl-[acp] methyl ester + Malonyl-[acyl-carrier protein] <=> 3-Ketoglutaryl-[acp] methyl ester + CO2 + Acyl-carrier protein (R10115, EC 2.3.1.179). Catalysed by 3-oxoacyl-[acyl-carrier-protein] synthase II: fabB (SOR_1602).
3) 3-Ketoglutaryl-[acp] methyl ester => 3-Hydroxyglutaryl-[acp] methyl ester. 3-Ketoglutaryl-[acp] methyl ester + NADPH + H+ <=> 3-Hydroxyglutaryl-[acp] methyl ester + NADP+ (R10116, EC 1.1.1.100). Catalysed by 3-oxoacyl-[acyl-carrier protein] reductase: SOR_1200, fabG (SOR_1603).
4) 3-Hydroxyglutaryl-[acp] methyl ester => Enoylglutaryl-[acp] methyl ester. 3-Hydroxyglutaryl-[acp] methyl ester <=> Enoylglutaryl-[acp] methyl ester + H2O (R10117, EC 4.2.1.59). Catalysed by 3-hydroxyacyl-[acyl-carrier-protein] dehydratase: fabA (SOR_1600).
5) Enoylglutaryl-[acp] methyl ester => Glutaryl-[acp] methyl ester. Reaction R10118. No gene is listed for this step.
6) Glutaryl-[acp] methyl ester => 3-Ketopimeloyl-[acp] methyl ester. Glutaryl-[acp] methyl ester + Malonyl-[acyl-carrier protein] <=> 3-Ketopimeloyl-[acp] methyl ester + CO2 + Acyl-carrier protein (R10119, EC 2.3.1.179). Catalysed by 3-oxoacyl-[acyl-carrier-protein] synthase II: fabB.
7) 3-Ketopimeloyl-[acp] methyl ester => 3-Hydroxypimeloyl-[acp] methyl ester. 3-Ketopimeloyl-[acp] methyl ester + NADPH + H+ <=> 3-Hydroxypimeloyl-[acp] methyl ester + NADP+ (R10120, EC 1.1.1.100). Catalysed by 3-oxoacyl-[acyl-carrier protein] reductase: SOR_1200, fabG.
8) 3-Hydroxypimeloyl-[acp] methyl ester => Enoylpimeloyl-[acp] methyl ester. 3-Hydroxypimeloyl-[acp] methyl ester <=> Enoylpimeloyl-[acp] methyl ester + H2O (R10121, EC 4.2.1.59). Catalysed by 3-hydroxyacyl-[acyl-carrier-protein] dehydratase: fabA.
9) Enoylpimeloyl-[acp] methyl ester => Pimeloyl-[acyl-carrier protein] methyl ester. Reaction R10122. No gene is listed for this step.
10) Pimeloyl-[acyl-carrier protein] methyl ester => Pimeloyl-[acyl-carrier protein]. Reaction R09725. No gene is listed for this step.

## Further reactions
  Biotin => Biotinyl-5'-AMP. ATP + Biotin <=> Diphosphate + Biotinyl-5'-AMP (R01074, EC 6.3.4.15). Catalysed by BirA family transcriptional regulator, biotin operon repressor / biotin---[acetyl-CoA-carboxylase] ligase: birA (SOR_0431).
  Biotinyl-5'-AMP => Holo-[carboxylase]. Biotinyl-5'-AMP + Apo-[carboxylase] <=> AMP + Holo-[carboxylase] (R05145, EC 6.3.4.15). Catalysed by BirA family transcriptional regulator, biotin operon repressor / biotin---[acetyl-CoA-carboxylase] ligase: birA.
